Gut microbiome atlas model msp_0899: genome-scale metabolic model of unclassified Clostridiales 4 (metagenomic species pangenome msp_0899)
An automatically built model of a metagenomic species pangenome from the Human Gut Microbiome Atlas. It has no gene rules.

The model has 1273 reactions, 1298 metabolites and 0 genes. Metabolites by compartment: cytosol 1154, boundary 143, extracellularC 1.
The model file names no subsystems; reactions are grouped by the subsystem or pathway that their identifiers have in BiGG, VMH, KEGG or MetaCyc, so a group may be only a fragment of its pathway.

Subsystems (reactions, genes):
- Reactions with no subsystem: 362, 0
- Transport: 154, 0
- Exchange and demand reactions: 134, 0
- Purine metabolism: 47, 0
- Pyrimidine metabolism: 40, 0
- Cysteine and methionine metabolism: 28, 0
- Fatty acid biosynthesis: 23, 0
- Aminoacyl-tRNA biosynthesis: 18, 0
- Alanine, aspartate and glutamate metabolism: 16, 0
- Arginine and proline metabolism: 16, 0
- Galactose metabolism: 16, 0
- Terpenoid backbone biosynthesis: 16, 0
- Porphyrin and chlorophyll metabolism: 15, 0
- Glycolysis / Gluconeogenesis: 15, 0
- Lysine biosynthesis: 14, 0
- Pentose phosphate pathway: 14, 0
- Starch and sucrose metabolism: 13, 0
- Phenylalanine, tyrosine and tryptophan biosynthesis: 13, 0
- Nicotinate and nicotinamide metabolism: 12, 0
- Glycine, serine and threonine metabolism: 12, 0
- Glycerophospholipid metabolism: 12, 0
- Fructose and mannose metabolism: 12, 0
- Amino sugar and nucleotide sugar metabolism: 10, 0
- Thiamine metabolism: 10, 0
- Ubiquinone and other terpenoid-quinone biosynthesis: 10, 0
- Valine, leucine and isoleucine degradation: 10, 0
- Drug metabolism - other enzymes: 10, 0
- Tryptophan metabolism: 9, 0
- Glycerolipid metabolism: 9, 0
- Peptidoglycan biosynthesis: 9, 0
- Pantothenate and CoA biosynthesis: 8, 0
- One carbon pool by folate: 8, 0
- Pentose and glucuronate interconversions: 8, 0
- Pyruvate metabolism: 7, 0
- Steroid hormone biosynthesis: 7, 0
- Riboflavin metabolism: 6, 0
- Citrate cycle (TCA cycle): 6, 0
- Propanoate metabolism: 6, 0
- Glyoxylate and dicarboxylate metabolism: 6, 0
- Benzoate degradation: 6, 0
- Nitrogen metabolism: 5, 0
- Sulfur metabolism: 5, 0
- Phenylalanine metabolism: 5, 0
- Sphingolipid metabolism: 5, 0
- Vitamin B6 metabolism: 4, 0
- Streptomycin biosynthesis: 4, 0
- Butanoate metabolism: 4, 0
- Taurine and hypotaurine metabolism: 3, 0
- D-Glutamine and D-glutamate metabolism: 3, 0
- Lysine degradation: 3, 0
- Phosphonate and phosphinate metabolism: 3, 0
- Histidine metabolism: 3, 0
- Biotin metabolism: 3, 0
- Selenocompound metabolism: 3, 0
- Nitrotoluene degradation: 3, 0
- D-Alanine metabolism: 2, 0
- Synthesis and degradation of ketone bodies: 2, 0
- Glutathione metabolism: 2, 0
- Methane metabolism: 2, 0
- Carbon fixation in photosynthetic organisms: 2, 0
- Inositol phosphate metabolism: 2, 0
- Valine, leucine and isoleucine biosynthesis: 2, 0
- Cyanoamino acid metabolism: 2, 0
- Tyrosine metabolism: 2, 0
- Lipopolysaccharide biosynthesis: 2, 0
- Naphthalene degradation: 2, 0
- Fatty Acid Degradation: 2, 0
- Ether lipid metabolism: 2, 0
- Lipoic acid metabolism: 2, 0
- Chloroalkane and chloroalkene degradation: 2, 0
- (aminomethyl)phosphonate degradation: 1, 0
- pyruvate fermentation to acetate and lactate I: 1, 0
- superoxide radicals degradation: 1, 0
- beta-Alanine metabolism: 1, 0
- Toluene degradation: 1, 0
- D-arabinose degradation II: 1, 0
- sedoheptulose bisphosphate bypass: 1, 0
- L-lysine biosynthesis I: 1, 0
- glycocholate metabolism (bacteria): 1, 0
- Aminobenzoate degradation: 1, 0
- superpathway of pentose and pentitol degradation: 1, 0
- methylglyoxal degradation VI: 1, 0
- superpathway of seleno-compound metabolism: 1, 0
- Caprolactam degradation: 1, 0
- D-Arginine and D-ornithine metabolism: 1, 0
- lactose degradation II: 1, 0
- Phenylpropanoid biosynthesis: 1, 0
- Polycyclic aromatic hydrocarbon degradation: 1, 0
- Chlorocyclohexane and chlorobenzene degradation: 1, 0
- poly(ribitol phosphate) wall teichoic acid biosynthesis I (B. subtilis): 1, 0
- Butirosin and neomycin biosynthesis: 1, 0
- Biosynthesis of ansamycins: 1, 0
- Metabolism of xenobiotics by cytochrome P450: 1, 0
- long-chain fatty acid activation: 1, 0
- N-Glycan biosynthesis: 1, 0
- Glycosphingolipid biosynthesis - ganglio series: 1, 0
- UREA CYCLE: 1, 0
- vancomycin resistance I: 1, 0
- Ascorbate and aldarate metabolism: 1, 0
- Biosynthesis of unsaturated fatty acids: 1, 0
- enterobacterial common antigen biosynthesis: 1, 0
- superpathway of cytosolic glycolysis (plants), pyruvate dehydrogenase and TCA cycle: 1, 0
- superpathway of fatty acid biosynthesis II (plant): 1, 0
- superpathway of phospholipid biosynthesis I (bacteria): 1, 0
- Flavone and flavonol biosynthesis: 1, 0
- Retinol metabolism: 1, 0
- sulfide oxidation III (persulfide dioxygenase): 1, 0
- Limonene and pinene degradation: 1, 0
- ATP biosynthesis: 1, 0
- L-leucine degradation I: 1, 0

Biomass reaction Biomass_Bacteria: 54.613 H2O + 59.98 ATP + 0.001787 NAD + 4.5e-05 NADH + 0.000335 NADPH + 0.000112 NADP + 0.000168 CoA + 0.01128 NH3 + 0.000223 FAD + 0.000223 Pyridoxal phosphate + 0.000223 S-Adenosyl-L-methionine + 0.000279 Acetyl-CoA + 0.2557 L-Glutamate + 0.000223 Heme + 0.003008 Mn2+ + 0.5953 Glycine + 0.003008 Zn2+ + 0.4991 L-Alanine + 0.2091 GTP + 0.3334 L-Lysine + 0.2342 L-Aspartate + 0.000223 GSH + 0.00376 Sulfate + 0.2874 L-Arginine + 0.1298 CTP + 0.2557 L-Glutamine + 0.2097 L-Serine + 0.000223 TPP + 0.003008 Cu2+ + 0.1493 L-Methionine + 0.1401 UTP + 0.004512 Ca2+ + 0.05523 L-Tryptophan + 0.18 L-Phenylalanine + 0.134 L-Tyrosine + 3.1e-05 Malonyl-CoA + 9.8e-05 Succinyl-CoA + 0.08899 L-Cysteine + 0.000223 Tetrahydrofolate + 0.004512 Cl- + 0.4378 L-Leucine + 0.02481 dATP + 0.03327 Putrescine + 0.0921 L-Histidine + 0.000223 5-10-Methylenetetrahydrofolate + 0.2148 L-Proline + 0.2342 L-Asparagine + 0.003008 Co2+ + 0.4119 L-Valine + 0.2465 L-Threonine + 0.000223 10-Formyltetrahydrofolate + 0.000223 Chorismate + 0.000223 Riboflavin + 0.02561 dGTP + 0.007519 Mg + 0.006744 Spermidine + 0.2823 L-Isoleucine + 0.000223 5-Methyltetrahydrofolate + 0.02561 dCTP + 0.02481 TTP + 0.000223 Siroheme + 5.5e-05 Bactoprenyl diphosphate + 0.006767 Fe2+ + 0.006767 fe3 + 0.001345 two linked disacharide tripeptide murein units (uncrosslinked, middle of chain) + 0.000605 two disacharide linked murein units, tripeptide crosslinked tetrapeptide (A2pm->D-ala) (middle of chain) + 0.005381 two linked disacharide tetrapeptide murein units (uncrosslinked, middle of chain) + 0.005448 two disacharide linked murein units, tetrapeptide corsslinked tetrapeptide (A2pm->D-ala) (middle of chain) + 0.000673 three disacharide linked murein units (tetrapeptide crosslinked tetrapeptide (A2pm->D-ala) & tetrapeptide corsslinked tetrapeptide (A2pm->D-ala)) (middle of chain) => 59.81 ADP + 58.8062 Phosphate + 0.7498 PPi + 59.81 H+ + Biomass